One subsystem of 1686285.3 (emmamglass/ProbioticsAndWomensHealth), a genome-scale metabolic model of Leucobacter massiliensis: 16 reactions and 15 genes.
The model file names no subsystems; reactions are grouped by the subsystem or pathway that their identifiers have in BiGG, VMH, KEGG or MetaCyc, so a group may be only a fragment of its pathway.
Gene identifiers with a prefix, such as ltr:EVS81_04585, appear to be sequence matches in KEGG and can belong to other species.

reaction | equation | compartment | EC | gene rule | PMID
(E)-4-hydroxy-3-methylbut-2-en-1-yl-diphosphate:oxidized ferredoxin | 2-C-methyl-D-erythritol2-4-cyclodiphosphate + 2 Reducedferredoxin + 2 H+ ⇌ 1-Hydroxy-2-methyl-2-butenyl 4-diphosphate + 2 Oxidizedferredoxin + H2O | cytosol | 1.17.7.1 | ltr:EVS81_04585 | -
(E)-4-hydroxy-3-methylbut-2-en-1-yl diphosphate reductase | NADH + H+ + 1-Hydroxy-2-methyl-2-butenyl 4-diphosphate → H2O + NAD + DMAPP | cytosol | 1.17.1.2 | mtho:MOTHE_c13140 or ltr:EVS81_05360 | -
(2E,6E)-farnesyl diphosphate synthetase | DMAPP + Isopentenyldiphosphate → PPi + H+ + Geranyldiphosphate | cytosol | 2.5.1.1 | leu:Leucomu_00170 or ltr:EVS81_14655 | -
(2E,6E)-farnesyl diphosphate synthase | Geranyldiphosphate + Isopentenyldiphosphate → Farnesyldiphosphate + PPi + H+ | cytosol | 2.5.1.10 | leu:Leucomu_00170 or ltr:EVS81_14655 | -
Trans,Trans-Farnesyl-Diphosphate:Isopentenyl-Diphosphate Farnesyltranstransferase | Isopentenyldiphosphate + Farnesyldiphosphate → PPi + H+ + Geranylgeranyl diphosphate | cytosol | 2.5.1.29 | leu:Leucomu_00170 or ltr:EVS81_14655 | -
Heppp Synthase | 4 Isopentenyldiphosphate + Farnesyldiphosphate → all-trans-Heptaprenyl diphosphate + 4 PPi + 4 H+ | cytosol | 2.5.1.30 | ltr:EVS81_10415 | -
Z-farnesyl diphosphate synthase | Isopentenyldiphosphate + Geranyldiphosphate → (2Z,6E)-Farnesyl diphosphate + PPi + H+ | cytosol | 2.5.1.68 | leu:Leucomu_02000 | -
Isopentenylpyrophosphate Isomerase | Isopentenyldiphosphate ⇌ DMAPP | cytosol | 5.3.3.2 | ltr:EVS81_04300 | -
(E)-4-hydroxy-3-methylbut-2-en-1-yl diphosphate reductase | NADPH + H+ + 1-Hydroxy-2-methyl-2-butenyl 4-diphosphate → H2O + NADP + Isopentenyldiphosphate | cytosol | 1.17.1.2 | mtho:MOTHE_c13140 or ltr:EVS81_05360 | -
Di-Trans,Poly-Cis-Decaprenyl-Diphosphate:Isopentenyl-Diphosphate | trans,trans,cis-Geranylgeranyl diphosphate + 7 Isopentenyldiphosphate → 7 PPi + 7 H+ + Bactoprenyl diphosphate | cytosol | 2.5.1.31 | leu:Leucomu_07920 | -
2-C-methyl-D-erythritol 2,4-cyclodiphosphate synthase | CMP + 2-C-methyl-D-erythritol2-4-cyclodiphosphate → 2-phospho-4--cytidine5-diphospho-2-C-methyl-D-erythritol | cytosol | 4.6.1.12 | ltr:EVS81_06740 | -
Cdp-Me Kinase | 4--cytidine5-diphospho-2-C-methyl-D-erythritol + ATP ⇌ ADP + H+ + 2-phospho-4--cytidine5-diphospho-2-C-methyl-D-erythritol | cytosol | 2.7.1.148 | ltr:EVS81_13180 | -
Atp:(R)-5-Phosphomevalonate Phosphotransferase | 5-phosphomevalonate + ATP + H+ ⇌ 5-diphosphomevalonate + ADP | cytosol | 2.7.4.2 | ltr:EVS81_04295 | -
Atp:(R)-5-Diphosphomevalonate Carboxy-Lyase (Adding Atp; Isopentenyl-Diphosphate-Forming) | 5-diphosphomevalonate + ATP → Isopentenyldiphosphate + ADP + Phosphate + CO2 | cytosol | 4.1.1.33 | ltr:EVS81_04290 | -
(R)-Mevalonate:NADP+ oxidoreductase (CoA acylating) | Mevalonic acid + 2 NADP + CoA ⇌ HMG-CoA + 2 NADPH + 2 H+ | cytosol | 1.1.1.34 | ltr:EVS81_04305 | -
1-Deoxy-D-xylulose-5-phosphate isomeroreductase | 2-C-methyl-D-erythritol4-phosphate + NADP ⇌ 1-deoxy-D-xylulose5-phosphate + NADPH + H+ | cytosol | 1.1.1.267 | ltr:EVS81_04595 | -

Subsystem: Terpenoid backbone biosynthesis